Malonyl-CoA biosynthesis in Metabacillus sediminilitoris

Class: Lipid metabolism. Proteins placed by automatic annotation (unreviewed entries).

Sub-pathway: malonyl-CoA from acetyl-CoA
Step 1 of 1: biotin carboxylase (EC 6.3.4.14). Genes: accC (E6W99_18585, A0A4S4BRS0), accC (E6W99_08930, A0A4S4BZ09)
  N(6)-biotinyl-L-lysyl-[protein] + hydrogencarbonate + ATP = N(6)-carboxybiotinyl-L-lysyl-[protein] + ADP + phosphate + H(+) [RHEA:13501]
Step 1 of 1: acetyl-CoA carboxytransferase (EC 2.1.3.15). Genes: accA (E6W99_04625, A0A4S4C2K9), accD (E6W99_04630, A0A4S4C461)
  N(6)-carboxybiotinyl-L-lysyl-[protein] + acetyl-CoA = N(6)-biotinyl-L-lysyl-[protein] + malonyl-CoA [RHEA:54728]
